Organism: Parasedimentitalea marina W43, genome GCF_004006175.1 (Alphaproteobacteria); 10 of 10 orthologous groups of one pathway present.

- PyrB, Asparta (COG0540; Hte carbamoyltransferase, catalytic subunit): EBB79_RS01885 (WP_127747210.1, 319 aa)
- PyrC, Dihydroorotase (COG0418; EC 3.5.2.3): EBB79_RS06790 (WP_127748199.1, 346 aa)
  (S)-dihydroorotate + H2O = N-carbamoyl-L-aspartate + H(+)
- AllB, Dihydroorotase (COG0044; EC 3.5.2.3): EBB79_RS01865 (WP_127747206.1, 436 aa), EBB79_RS07685 (WP_127748365.1, 484 aa)
  (S)-dihydroorotate + H2O = N-carbamoyl-L-aspartate + H(+)
- PyrD, Dihydroorotate dehydrogenase (COG0167; EC 1.3.5.2): EBB79_RS07390 (WP_127748308.1, 352 aa), EBB79_RS07670 (WP_127748362.1, 434 aa)
  (S)-dihydroorotate + a quinone = orotate + a quinol
- PyrE, Orotate phosphoribosyltransferase (COG0461; EC 2.4.2.10): EBB79_RS06785 (WP_127748198.1, 226 aa)
  orotidine 5'-phosphate + diphosphate = orotate + 5-phospho-alpha-D-ribose 1-diphosphate
- PyrF, Orotidine-5'-phosphate decarboxylase (COG0284; EC 4.1.1.23): EBB79_RS18805 (WP_127750358.1, 231 aa)
  orotidine 5'-phosphate + H(+) = UMP + CO2
- Adk, Adenylate kinase (COG0563; EC 2.7.4.3): EBB79_RS01410 (WP_127747130.1, 213 aa), EBB79_RS07720 (WP_127748372.1, 227 aa), EBB79_RS16715 (WP_127749952.1, 173 aa)
  AMP + ATP = 2 ADP
- PyrH, Uridylate kinase (COG0528; EC 2.7.4.22): EBB79_RS10865 (WP_127748912.1, 248 aa)
  UMP + ATP = UDP + ADP
- Ndk, Nucleoside diphosphate kinase (COG0105; EC 2.7.4.6): EBB79_RS09570 (WP_127748676.1, 140 aa)
  (1) a ribonucleoside 5'-diphosphate + ATP = a ribonucleoside 5'-triphosphate + ADP. (2) a 2'-deoxyribonucleoside 5'-diphosphate + ATP = a 2'-deoxyribonucleoside 5'-triphosphate + ADP
- PyrG, CTP synthase (UTP-ammonia lyase) (COG0504; EC 6.3.4.2): EBB79_RS15235 (WP_127749686.1, 547 aa)
  UTP + L-glutamine + ATP + H2O = CTP + L-glutamate + ADP + phosphate + 2 H(+)

Pathway or system: Pyrimidine biosynthesis.
